Cysteine Metabolism in Chryseobacterium aquaticum KCTC 12483
Subsystem of EMBL GEMs Chryseobacterium aquaticum KCTC 12483, a genome-scale metabolic model of Chryseobacterium aquaticum KCTC 12483. It holds 9 reactions and 16 genes.
The model file names no subsystems; reactions are grouped by the subsystem or pathway that their identifiers have in BiGG, VMH, KEGG or MetaCyc, so a group may be only a fragment of its pathway.

- Cys-Gly + H2O => L-Cysteine + Glycine in the cytosol. Alanyl aminopeptidase (cys-gly) (EC 3.4.13.18), encoded by WP_056014773.1 or WP_056015042.1 or WP_056015356.1 or WP_056016764.1.
- L-Cysteine + H2O => Hydrogen sulfide + Ammonium + Pyruvate in the cytosol. Cysteine Desulfhydrase (EC 4.4.1.8), encoded by WP_056013490.1 or WP_056017943.1.
- O-Acetyl-L-serine + Hydrogen sulfide => Acetate + L-Cysteine + H+ in the cytosol. Cysteine synthase (EC 2.5.1.65), encoded by WP_056014417.1.
- L-Cysteine => L-Alanine + Sulfur in the cytosol. Cysteine desulfurase, encoded by WP_056015356.1.
- ATP + GTP + H2O + Sulfate => Adenosine 5'-phosphosulfate + GDP + Phosphate + Diphosphate in the cytosol. Sulfate adenyltransferase (EC 2.7.7.4), encoded by WP_050377231.1 or (WP_050380963.1 and WP_056015638.1).
- Adenosine 5'-phosphosulfate + ATP => ADP + H+ + 3'-Phosphoadenylyl sulfate in the cytosol. Adenylyl-sulfate kinase (EC 2.7.1.25), encoded by WP_056010685.1 or (WP_050380963.1 and WP_056015638.1).
- 3'-Phosphoadenylyl sulfate + Reduced thioredoxin => 2 H+ + Adenosine 3',5'-bisphosphate + Sulfite + Oxidized thioredoxin in the cytosol. Phosphoadenylyl-sulfate reductase (thioredoxin) (EC 1.8.4.8), encoded by WP_056016392.1.
- H2O + Adenosine 3',5'-bisphosphate => AMP + Phosphate in the cytosol. 3',5'-bisphosphate nucleotidase (EC 3.1.3.7), encoded by WP_056011414.1.
- Acetyl-CoA + L-Serine <=> O-Acetyl-L-serine + Coenzyme A in the cytosol. Serine O-acetyltransferase (EC 2.3.1.30), encoded by WP_050377985.1 or WP_056010478.1 or WP_056011937.1.